# Glycine, serine and threonine metabolism - Sphaerochaeta associata
KEGG pathway sass00260
Organism: Sphaerochaeta associata (Prokaryotes > Bacteria > Spirochaetota > Sphaerochaeta)
Derived from the reference map by orthology, which does not show that the pathway is active here.
Class: Metabolism > Amino acid metabolism

## Threonine biosynthesis, aspartate => homoserine => threonine (module M00018, complete in this genome)
Step 1: L-Aspartate => 4-Phospho-L-aspartate. ATP + L-Aspartate <=> ADP + 4-Phospho-L-aspartate (R00480, EC 2.7.2.4). Catalysed by aspartate kinase: MUG09_04865; bifunctional aspartokinase / homoserine dehydrogenase 1: thrA (MUG09_09565).
Step 2: 4-Phospho-L-aspartate => L-Aspartate 4-semialdehyde. L-Aspartate 4-semialdehyde + Orthophosphate + NADP+ <=> 4-Phospho-L-aspartate + NADPH + H+ (R02291, EC 1.2.1.11). Catalysed by aspartate-semialdehyde dehydrogenase: MUG09_06225, asd (MUG09_14595).
Step 3: L-Aspartate 4-semialdehyde <=> L-Homoserine. L-Homoserine + NAD+ <=> L-Aspartate 4-semialdehyde + NADH + H+ (R01773, EC 1.1.1.3). Catalysed by bifunctional aspartokinase / homoserine dehydrogenase 1: thrA. Alternatively: L-Homoserine + NADP+ <=> L-Aspartate 4-semialdehyde + NADPH + H+ (R01775, EC 1.1.1.3). Catalysed by bifunctional aspartokinase / homoserine dehydrogenase 1: thrA.
Step 4: L-Homoserine => O-Phospho-L-homoserine. ATP + L-Homoserine <=> ADP + O-Phospho-L-homoserine (R01771, EC 2.7.1.39). Catalysed by phosphoserine / homoserine phosphotransferase: thrH (MUG09_05080).
Step 5: O-Phospho-L-homoserine => L-Threonine. O-Phospho-L-homoserine + H2O <=> L-Threonine + Orthophosphate (R01466, EC 4.2.3.1). Catalysed by threonine synthase: thrC (MUG09_09560), MUG09_10070.

## Serine biosynthesis, glycerate-3P => serine (module M00020, complete in this genome)
Step 1: 3-Phospho-D-glycerate <=> 3-Phosphonooxypyruvate. 3-Phospho-D-glycerate + NAD+ <=> 3-Phosphonooxypyruvate + NADH + H+ (R01513, EC 1.1.1.95). Catalysed by D-3-phosphoglycerate dehydrogenase / 2-oxoglutarate reductase: MUG09_04240, MUG09_09220.
Step 2: 3-Phosphonooxypyruvate <=> O-Phospho-L-serine. O-Phospho-L-serine + 2-Oxoglutarate <=> 3-Phosphonooxypyruvate + L-Glutamate (R04173, EC 2.6.1.52). Catalysed by phosphoserine aminotransferase: serC (MUG09_09215).
Step 3: O-Phospho-L-serine => L-Serine. O-Phospho-L-serine + H2O <=> L-Serine + Orthophosphate (R00582, EC 3.1.3.3). Catalysed by phosphoserine / homoserine phosphotransferase: thrH.

## Glycine cleavage system (module M00621, complete in this genome)
Step 1: Glycine + Lipoylprotein <=> [Protein]-S8-aminomethyldihydrolipoyllysine + CO2 (R03425, EC 1.4.4.2). Catalysed by glycine cleavage system P protein (glycine dehydrogenase) subunit 1: gcvPA (MUG09_11590); glycine cleavage system P protein (glycine dehydrogenase) subunit 2: gcvPB (MUG09_11585).
Step 2: [Protein]-S8-aminomethyldihydrolipoyllysine + Tetrahydrofolate <=> Dihydrolipoylprotein + 5,10-Methylenetetrahydrofolate + Ammonia (R04125, EC 2.1.2.10). Catalysed by glycine cleavage system T protein (aminomethyltransferase): gcvT (MUG09_10790).
Step 3: Dihydrolipoylprotein => Lipoylprotein. Dihydrolipoylprotein + NAD+ <=> Lipoylprotein + NADH + H+ (R03815, EC 1.8.1.4). Catalysed by dihydrolipoyl dehydrogenase: lpdA (MUG09_12270), lpdA (MUG09_13045).
Step 4: From the substrate of step 2: Glycine + Tetrahydrofolate => Ammonia + 5,10-Methylenetetrahydrofolate. Glycine + Tetrahydrofolate + NAD+ <=> 5,10-Methylenetetrahydrofolate + Ammonia + CO2 + NADH + H+ (R01221, EC 1.4.1.27). Catalysed by glycine cleavage system P protein (glycine dehydrogenase) subunit 1: gcvPA; glycine cleavage system P protein (glycine dehydrogenase) subunit 2: gcvPB; dihydrolipoyl dehydrogenase: lpdA; glycine cleavage system T protein (aminomethyltransferase): gcvT; glycine cleavage system H protein: gcvH (MUG09_11595).

## Further reactions
  L-Aspartate 4-semialdehyde => L-2,4-Diaminobutanoate. L-Glutamate + L-Aspartate 4-semialdehyde <=> 2-Oxoglutarate + L-2,4-Diaminobutanoate (R06977, EC 2.6.1.76). Catalysed by diaminobutyrate-2-oxoglutarate transaminase: MUG09_08825.
  Glycine <=> L-Serine. 5,10-Methylenetetrahydrofolate + Glycine + H2O <=> Tetrahydrofolate + L-Serine (R00945, EC 2.1.2.1). Catalysed by glycine hydroxymethyltransferase: MUG09_11600.
  L-Serine => Pyruvate. L-Serine <=> Pyruvate + Ammonia (R00220, EC 4.3.1.17). Catalysed by L-serine dehydratase: MUG09_00205.
  L-2,4-Diaminobutanoate => 1,3-Diaminopropane. L-2,4-Diaminobutanoate <=> 1,3-Diaminopropane + CO2 (R07650, EC 4.1.1.86). Catalysed by L-2,4-diaminobutyrate decarboxylase: MUG09_08830.
  L-Threonine <=> Glycine. L-Threonine <=> Glycine + Acetaldehyde (R00751, EC 4.1.2.48). Catalysed by threonine aldolase: MUG09_12185.
  Glycine <=> L-2-Amino-3-oxobutanoic acid. Acetyl-CoA + Glycine <=> CoA + L-2-Amino-3-oxobutanoic acid (R00371, EC 2.3.1.29). Catalysed by glycine C-acetyltransferase: MUG09_11515.
  Glycine <=> L-Allothreonine. L-Allothreonine <=> Glycine + Acetaldehyde (R06171, EC 4.1.2.48). Catalysed by threonine aldolase: MUG09_12185.
  L-Serine => L-Tryptophan. L-Serine + Indoleglycerol phosphate <=> L-Tryptophan + D-Glyceraldehyde 3-phosphate + H2O (R02722, EC 4.2.1.20). Catalysed by tryptophan synthase beta chain: trpB (MUG09_12100).
  D-Glycerate <=> Hydroxypyruvate. D-Glycerate + NAD+ <=> Hydroxypyruvate + NADH + H+ (R01388, EC 1.1.1.29). Catalysed by glycerate dehydrogenase: MUG09_00895.
  D-Glycerate => 2-Phospho-D-glycerate. D-Glycerate + ATP <=> 2-Phospho-D-glycerate + ADP (R08572, EC 2.7.1.165). Catalysed by glycerate 2-kinase: MUG09_12080.
  2-Phospho-D-glycerate <=> 3-Phospho-D-glycerate (R01518, EC 5.4.2.12). Catalysed by 2,3-bisphosphoglycerate-independent phosphoglycerate mutase: gpmI (MUG09_00130).

## Modules complete in this genome
  Serine biosynthesis, glycerate-3P => serine (M00020)
  Threonine biosynthesis, aspartate => homoserine => threonine (M00018)
  Glycine cleavage system (M00621)
